Organism: Beta vulgaris subsp. vulgaris
Source: MapMan bin assignment (MapMan store resource 534)

Component (2):
bv6_136150_qryc bv_024810_utio

Component (1):
bv1_019280_txcr

MapMan bin: DNA damage response > nonhomologous end-joining (NHEJ) repair > Ku70-Ku80 helicase complex
Identifier: 14.4.1
Parent bin: DNA damage response > nonhomologous end-joining (NHEJ) repair
Child terms with annotated genes: DNA damage response > nonhomologous end-joining (NHEJ) repair > Ku70-Ku80 helicase complex > component KU70 (2); DNA damage response > nonhomologous end-joining (NHEJ) repair > Ku70-Ku80 helicase complex > component KU80 (1)
